Glycerol fermentation in Rhizopus microsporus ATCC 52813

Class: Polyol metabolism. Proteins placed by automatic annotation (unreviewed entries).

Sub-pathway: glycerone phosphate from glycerol (oxidative route)
Step 2 of 2: glycerone kinase (EC 2.7.1.29); triokinase (EC 2.7.1.28). Genes: RHIMIDRAFT_307873 (A0A2G4T3M1)
  dihydroxyacetone + ATP = dihydroxyacetone phosphate + ADP + H(+) [RHEA:15773]
  D-glyceraldehyde + ATP = D-glyceraldehyde 3-phosphate + ADP + H(+) [RHEA:13941]
